IMP biosynthesis via de novo pathway in Kineobactrum salinum

Class: Purine metabolism. Proteins placed by automatic annotation (unreviewed entries).

Sub-pathway: N(1)-(5-phospho-D-ribosyl)glycinamide from 5-phospho-alpha-D-ribose 1-diphosphate
Step 1 of 2: amidophosphoribosyltransferase (EC 2.4.2.14). Genes: purF (G3T16_19645, A0A6C0UB94)
  5-phospho-beta-D-ribosylamine + L-glutamate + diphosphate = 5-phospho-alpha-D-ribose 1-diphosphate + L-glutamine + H2O [RHEA:14905]
Step 2 of 2: phosphoribosylamine--glycine ligase (EC 6.3.4.13). Genes: purD (G3T16_11755, A0A6C0U8U7)
  5-phospho-beta-D-ribosylamine + glycine + ATP = N(1)-(5-phospho-beta-D-ribosyl)glycinamide + ADP + phosphate + H(+) [RHEA:17453]

Sub-pathway: N(2)-formyl-N(1)-(5-phospho-D-ribosyl)glycinamide from N(1)-(5-phospho-D-ribosyl)glycinamide (10-formyl THF route)
Step 1 of 1: phosphoribosylglycinamide formyltransferase 1 (EC 2.1.2.2). Genes: purN (G3T16_14295, A0A6C0U3H2)
  N(1)-(5-phospho-beta-D-ribosyl)glycinamide + (6R)-10-formyltetrahydrofolate = N(2)-formyl-N(1)-(5-phospho-beta-D-ribosyl)glycinamide + (6S)-5,6,7,8-tetrahydrofolate + H(+) [RHEA:15053]

Sub-pathway: 5-amino-1-(5-phospho-D-ribosyl)imidazole from N(2)-formyl-N(1)-(5-phospho-D-ribosyl)glycinamide
Step 1 of 2: phosphoribosylformylglycinamidine synthase (EC 6.3.5.3). Genes: purL (G3T16_17590, A0A6C0U472)
  N(2)-formyl-N(1)-(5-phospho-beta-D-ribosyl)glycinamide + L-glutamine + ATP + H2O = 2-formamido-N(1)-(5-O-phospho-beta-D-ribosyl)acetamidine + L-glutamate + ADP + phosphate + H(+) [RHEA:17129]
Step 2 of 2: phosphoribosylformylglycinamidine cyclo-ligase (EC 6.3.3.1). Genes: purM (G3T16_14300, A0A6C0U9N0)
  2-formamido-N(1)-(5-O-phospho-beta-D-ribosyl)acetamidine + ATP = 5-amino-1-(5-phospho-beta-D-ribosyl)imidazole + ADP + phosphate + H(+) [RHEA:23032]

Sub-pathway: 5-amino-1-(5-phospho-D-ribosyl)imidazole-4-carboxylate from 5-amino-1-(5-phospho-D-ribosyl)imidazole (N5-CAIR route)
Step 2 of 2: 5-(carboxyamino)imidazole ribonucleotide mutase (EC 5.4.99.18). Genes: purE (G3T16_09815, A0A6C0U1J6)
  5-carboxyamino-1-(5-phospho-D-ribosyl)imidazole + H(+) = 5-amino-1-(5-phospho-D-ribosyl)imidazole-4-carboxylate [RHEA:13193]

Sub-pathway: 5-amino-1-(5-phospho-D-ribosyl)imidazole-4-carboxamide from 5-amino-1-(5-phospho-D-ribosyl)imidazole-4-carboxylate
Step 1 of 2: phosphoribosylaminoimidazolesuccinocarboxamide synthase (EC 6.3.2.6). Genes: purC (G3T16_02695, A0A6C0TXG2)
  5-amino-1-(5-phospho-D-ribosyl)imidazole-4-carboxylate + L-aspartate + ATP = (2S)-2-[5-amino-1-(5-phospho-beta-D-ribosyl)imidazole-4-carboxamido]succinate + ADP + phosphate + 2 H(+) [RHEA:22628]
Step 2 of 2: adenylosuccinate lyase (EC 4.3.2.2). Genes: purB (G3T16_00170, A0A6C0U3Q9)
  (2S)-2-[5-amino-1-(5-phospho-beta-D-ribosyl)imidazole-4-carboxamido]succinate = 5-amino-1-(5-phospho-beta-D-ribosyl)imidazole-4-carboxamide + fumarate [RHEA:23920]
  N(6)-(1,2-dicarboxyethyl)-AMP = fumarate + AMP [RHEA:16853]

Sub-pathway: formate from 10-formyl-5,6,7,8-tetrahydrofolate
Step 1 of 1: formyltetrahydrofolate deformylase (EC 3.5.1.10). Genes: purU (G3T16_18390, A0A6C0U6V3)
  (6R)-10-formyltetrahydrofolate + H2O = (6S)-5,6,7,8-tetrahydrofolate + formate + H(+) [RHEA:19833]
